EMBL GEMs Pseudooceanicola batsensis HTCC2597: Membrane Lipid Metabolism
Organism: Pseudooceanicola batsensis HTCC2597
59 reactions and 45 genes.
The model file names no subsystems; reactions are grouped by the subsystem or pathway that their identifiers have in BiGG, VMH, KEGG or MetaCyc, so a group may be only a fragment of its pathway.

1. Acyl-CoA dehydrogenase (butanoyl-CoA), EC 1.3.99.3
   Butanoyl-CoA + Flavin adenine dinucleotide oxidized ⇌ Crotonoyl-CoA + Flavin adenine dinucleotide reduced  (cytosol)
   Genes: WP_007120593.1 or WP_009803586.1 or WP_009805447.1 or WP_009805478.1 or WP_009805919.1 or WP_040608765.1 or WP_040609830.1

2. 3-hydroxyacyl-CoA dehydratase (3-hydroxybutanoyl-CoA), EC 4.2.1.55
   (S)-3-Hydroxybutanoyl-CoA ⇌ Crotonoyl-CoA + H2O  (cytosol)
   Genes: WP_009803495.1 or WP_009805449.1 or WP_009806491.1 or WP_009806797.1 or WP_009807087.1 or WP_040608764.1 or WP_040608803.1 or WP_040608819.1 or WP_040609252.1

3. Acyl-CoA dehydrogenase (hexanoyl-CoA), EC 1.3.99.3
   Flavin adenine dinucleotide oxidized + Hexanoyl-CoA (n-C6:0CoA) ⇌ Flavin adenine dinucleotide reduced + Trans-Hex-2-enoyl-CoA  (cytosol)
   Genes: WP_007120593.1 or WP_009803586.1 or WP_009805447.1 or WP_009805478.1 or WP_009805919.1 or WP_040608765.1 or WP_040609830.1

4. 3-hydroxyacyl-CoA dehydratase (3-hydroxyhexanoyl-CoA), EC 4.2.1.74
   (S)-3-Hydroxyhexanoyl-CoA ⇌ H2O + Trans-Hex-2-enoyl-CoA  (cytosol)
   Genes: WP_009803495.1 or WP_009805449.1 or WP_009806491.1 or WP_009806797.1 or WP_009807087.1 or WP_040608764.1 or WP_040608803.1 or WP_040608819.1 or WP_040609252.1

5. Acyl-CoA dehydrogenase (octanoyl-CoA), EC 1.3.99.3
   Flavin adenine dinucleotide oxidized + Octanoyl-CoA (n-C8:0CoA) ⇌ Flavin adenine dinucleotide reduced + Trans-Oct-2-enoyl-CoA  (cytosol)
   Genes: WP_007120593.1 or WP_009803586.1 or WP_009805447.1 or WP_009805478.1 or WP_009805919.1 or WP_040608765.1 or WP_040609830.1

6. 3-hydroxyacyl-CoA dehydratase (3-hydroxyoctanoyl-CoA), EC 4.2.1.74
   (S)-3-Hydroxyoctanoyl-CoA ⇌ H2O + Trans-Oct-2-enoyl-CoA  (cytosol)
   Genes: WP_009803495.1 or WP_009805449.1 or WP_009806491.1 or WP_009806797.1 or WP_009807087.1 or WP_040608764.1 or WP_040608803.1 or WP_040608819.1 or WP_040609252.1

7. Acyl-CoA dehydrogenase (dodecanoyl-CoA), EC 1.3.99.3
   Dodecanoyl-CoA (n-C12:0CoA) + Flavin adenine dinucleotide oxidized → Trans-Dodec-2-enoyl-CoA + Flavin adenine dinucleotide reduced  (cytosol)
   Genes: WP_007120593.1 or WP_009803586.1 or WP_009805447.1 or WP_009805478.1 or WP_009805919.1 or WP_040608765.1 or WP_040609830.1

8. 3-hydroxyacyl-CoA dehydratase (3-hydroxydodecanoyl-CoA), EC 4.2.1.74
   (S)-3-Hydroxydodecanoyl-CoA ⇌ Trans-Dodec-2-enoyl-CoA + H2O  (cytosol)
   Genes: WP_009803495.1 or WP_009805449.1 or WP_009806491.1 or WP_009806797.1 or WP_009807087.1 or WP_040608764.1 or WP_040608803.1 or WP_040608819.1 or WP_040609252.1

9. Acyl-CoA dehydrogenase (tetradecanoyl-CoA), EC 1.3.99.3
   Flavin adenine dinucleotide oxidized + Tetradecanoyl-CoA (n-C14:0CoA) ⇌ Flavin adenine dinucleotide reduced + Trans-Tetradec-2-enoyl-CoA  (cytosol)
   Genes: WP_007120593.1 or WP_009803586.1 or WP_009805447.1 or WP_009805478.1 or WP_009805919.1 or WP_040608765.1 or WP_040609830.1

10. 3-cis-2-trans-enoyl-CoA isomerase, EC 5.3.3.8
   Tetradecenoyl-CoA (n-C14:1CoA) ⇌ Trans-Tetradec-2-enoyl-CoA  (cytosol)
   Genes: WP_009803495.1 or WP_009806491.1 or WP_009807087.1 or WP_040608764.1 or WP_040608803.1 or WP_040608819.1 or WP_040609252.1

11. 3-hydroxyacyl-CoA dehydratase (3-hydroxytetradecanoyl-CoA), EC 4.2.1.74
   (S)-3-Hydroxytetradecanoyl-CoA ⇌ H2O + Trans-Tetradec-2-enoyl-CoA  (cytosol)
   Genes: WP_009803495.1 or WP_009805449.1 or WP_009806491.1 or WP_009806797.1 or WP_009807087.1 or WP_040608764.1 or WP_040608803.1 or WP_040608819.1 or WP_040609252.1

12. Acyl-CoA dehydrogenase (octadecanoyl-CoA)
   Flavin adenine dinucleotide oxidized + Stearoyl-CoA (n-C18:0CoA) ⇌ Flavin adenine dinucleotide reduced + Trans-Octadec-2-enoyl-CoA  (cytosol)
   Genes: WP_007120593.1 or WP_009803586.1 or WP_009805447.1 or WP_009805478.1 or WP_009805919.1 or WP_040608765.1 or WP_040609830.1

13. 3-cis-2-trans-enoyl-CoA isomerase, EC 5.3.3.8
   Octadecenoyl-CoA (n-C18:1CoA) ⇌ Trans-Octadec-2-enoyl-CoA  (cytosol)
   Genes: WP_009803495.1 or WP_009806491.1 or WP_009807087.1 or WP_040608764.1 or WP_040608803.1 or WP_040608819.1 or WP_040609252.1

14. 3-hydroxyacyl-CoA dehydratase (3-hydroxyoctadecanoyl-CoA), EC 4.2.1.134
   (S)-3-Hydroxyoctadecanoyl-CoA ⇌ H2O + Trans-Octadec-2-enoyl-CoA  (cytosol)
   Genes: WP_009803495.1 or WP_009805449.1 or WP_009806491.1 or WP_009807087.1 or WP_040608764.1 or WP_040608803.1 or WP_040608819.1 or WP_040609252.1

15. 3-cis-2-trans-enoyl-CoA isomerase, EC 5.3.3.8
   Hexadecenoyl-CoA (n-C16:1CoA) ⇌ Trans-Hexadec-2-enoyl-CoA  (cytosol)
   Genes: WP_009803495.1 or WP_009806491.1 or WP_009807087.1 or WP_040608764.1 or WP_040608803.1 or WP_040608819.1 or WP_040609252.1

16. Acyl-CoA dehydrogenase (hexadecanoyl-CoA), EC 1.3.99.3
   Flavin adenine dinucleotide oxidized + Palmitoyl-CoA (n-C16:0CoA) ⇌ Flavin adenine dinucleotide reduced + Trans-Hexadec-2-enoyl-CoA  (cytosol)
   Genes: WP_007120593.1 or WP_009803586.1 or WP_009805447.1 or WP_009805478.1 or WP_009805919.1 or WP_040608765.1 or WP_040609830.1

17. 3-hydroxyacyl-CoA dehydratase (3-hydroxyhexadecanoyl-CoA), EC 4.2.1.74
   (S)-3-Hydroxyhexadecanoyl-CoA ⇌ H2O + Trans-Hexadec-2-enoyl-CoA  (cytosol)
   Genes: WP_009803495.1 or WP_009805449.1 or WP_009806491.1 or WP_009806797.1 or WP_009807087.1 or WP_040608764.1 or WP_040608803.1 or WP_040608819.1 or WP_040609252.1

18. Acetyl-CoA C-acetyltransferase, EC 2.3.1.9
   2 Acetyl-CoA ⇌ Acetoacetyl-CoA + Coenzyme A  (cytosol)
   Genes: WP_009803530.1 or WP_009805448.1 or WP_009806167.1 or WP_009806406.1 or WP_009806446.1 or WP_009807116.1 or WP_009807403.1

19. 3-hydroxyacyl-CoA dehydrogenase (acetoacetyl-CoA), EC 1.1.1.35
   Acetoacetyl-CoA + H+ + Nicotinamide adenine dinucleotide - reduced ⇌ (S)-3-Hydroxybutanoyl-CoA + Nicotinamide adenine dinucleotide  (cytosol)
   Genes: WP_009803754.1 or WP_009805449.1 or WP_009806109.1 or WP_009806491.1

20. 3-hydroxyacyl-CoA dehydrogenase (acetoacetyl-CoA), EC 1.1.1.35
   (S)-3-Hydroxybutanoyl-CoA + Nicotinamide adenine dinucleotide → Acetoacetyl-CoA + H+ + Nicotinamide adenine dinucleotide - reduced  (cytosol)
   Genes: WP_009805449.1 or WP_009806016.1 or WP_009806491.1

21. 3-ketoacyl-CoA thiolase, EC 2.3.1.9
   Acetoacetyl-CoA + Coenzyme A → 2 Acetyl-CoA  (cytosol)
   Genes: WP_009805448.1 or WP_009806630.1

22. Acetyl-CoA C-acyltransferase (butanoyl-CoA) (r), EC 2.3.1.9
   Acetyl-CoA + Butanoyl-CoA ⇌ 3-Oxohexanoyl-CoA + Coenzyme A  (cytosol)
   Genes: WP_009805448.1 or WP_009806167.1 or WP_009807116.1 or WP_009807403.1

23. 3-hydroxyacyl-CoA dehydrogenase (3-oxohexanoyl-CoA), EC 1.1.1.35
   3-Oxohexanoyl-CoA + H+ + Nicotinamide adenine dinucleotide - reduced ⇌ (S)-3-Hydroxyhexanoyl-CoA + Nicotinamide adenine dinucleotide  (cytosol)
   Genes: WP_009803754.1 or WP_009805449.1 or WP_009806109.1 or WP_009806491.1

24. 3-hydroxyacyl-CoA dehydrogenase (3-oxohexanoyl-CoA), EC 1.1.1.35
   (S)-3-Hydroxyhexanoyl-CoA + Nicotinamide adenine dinucleotide → 3-Oxohexanoyl-CoA + H+ + Nicotinamide adenine dinucleotide - reduced  (cytosol)
   Genes: WP_009805449.1 or WP_009806016.1 or WP_009806491.1

25. Acetyl-CoA C-acyltransferase (hexanoyl-CoA) (r), EC 2.3.1.9
   Acetyl-CoA + Hexanoyl-CoA (n-C6:0CoA) ⇌ 3-Oxooctanoyl-CoA + Coenzyme A  (cytosol)
   Genes: WP_009805448.1 or WP_009807116.1 or WP_009807403.1

26. 3-hydroxyacyl-CoA dehydrogenase (3-oxooctanoyl-CoA), EC 1.1.1.35
   3-Oxooctanoyl-CoA + H+ + Nicotinamide adenine dinucleotide - reduced ⇌ (S)-3-Hydroxyoctanoyl-CoA + Nicotinamide adenine dinucleotide  (cytosol)
   Genes: WP_009803754.1 or WP_009805449.1 or WP_009806109.1 or WP_009806491.1

27. 3-hydroxyacyl-CoA dehydrogenase (3-oxooctanoyl-CoA), EC 1.1.1.35
   (S)-3-Hydroxyoctanoyl-CoA + Nicotinamide adenine dinucleotide → 3-Oxooctanoyl-CoA + H+ + Nicotinamide adenine dinucleotide - reduced  (cytosol)
   Genes: WP_009805449.1 or WP_009806016.1 or WP_009806491.1

28. Acetyl-CoA C-acyltransferase (octanoyl-CoA) (r), EC 2.3.1.9
   Acetyl-CoA + Octanoyl-CoA (n-C8:0CoA) ⇌ 3-Oxodecanoyl-CoA + Coenzyme A  (cytosol)
   Genes: WP_009805448.1 or WP_009807116.1 or WP_009807403.1

29. 3-hydroxyacyl-CoA dehydrogenase (3-oxodecanoyl-CoA), EC 1.1.1.35
   3-Oxodecanoyl-CoA + H+ + Nicotinamide adenine dinucleotide - reduced ⇌ (S)-3-Hydroxydecanoyl-CoA + Nicotinamide adenine dinucleotide  (cytosol)
   Genes: WP_009803754.1 or WP_009805449.1 or WP_009806109.1 or WP_009806491.1

30. 3-hydroxyacyl-CoA dehydratase (3-hydroxydecanoyl-CoA), EC 4.2.1.74
   (S)-3-Hydroxydecanoyl-CoA ⇌ Trans-Dec-2-enoyl-CoA + H2O  (cytosol)
   Genes: WP_009803495.1 or WP_009805449.1 or WP_009806491.1 or WP_009806797.1 or WP_009807087.1 or WP_040608764.1 or WP_040608803.1 or WP_040608819.1 or WP_040609252.1

31. Acyl-CoA dehydrogenase (decanoyl-CoA), EC 1.3.99.3
   Decanoyl-CoA (n-C10:0CoA) + Flavin adenine dinucleotide oxidized ⇌ Trans-Dec-2-enoyl-CoA + Flavin adenine dinucleotide reduced  (cytosol)
   Genes: WP_007120593.1 or WP_009803586.1 or WP_009805447.1 or WP_009805478.1 or WP_009805919.1 or WP_040608765.1 or WP_040609830.1

32. 3-hydroxyacyl-CoA dehydrogenase (3-oxodecanoyl-CoA), EC 1.1.1.35
   (S)-3-Hydroxydecanoyl-CoA + Nicotinamide adenine dinucleotide → 3-Oxodecanoyl-CoA + H+ + Nicotinamide adenine dinucleotide - reduced  (cytosol)
   Genes: WP_009805449.1 or WP_009806016.1 or WP_009806491.1

33. Acetyl-CoA C-acyltransferase (dodecanoyl-CoA) (r), EC 2.3.1.9
   Acetyl-CoA + Dodecanoyl-CoA (n-C12:0CoA) ⇌ 3-Oxotetradecanoyl-CoA + Coenzyme A  (cytosol)
   Genes: WP_009805448.1 or WP_009807116.1 or WP_009807403.1

34. 3-hydroxyacyl-CoA dehydrogenase (3-oxotetradecanoyl-CoA), EC 1.1.1.35
   3-Oxotetradecanoyl-CoA + H+ + Nicotinamide adenine dinucleotide - reduced ⇌ (S)-3-Hydroxytetradecanoyl-CoA + Nicotinamide adenine dinucleotide  (cytosol)
   Genes: WP_009803754.1 or WP_009805449.1 or WP_009806109.1 or WP_009806491.1

35. 3-hydroxyacyl-CoA dehydrogenase (3-oxotetradecanoyl-CoA), EC 1.1.1.35
   (S)-3-Hydroxytetradecanoyl-CoA + Nicotinamide adenine dinucleotide → 3-Oxotetradecanoyl-CoA + H+ + Nicotinamide adenine dinucleotide - reduced  (cytosol)
   Genes: WP_009805449.1 or WP_009806016.1 or WP_009806491.1

36. Acetyl-CoA C-acyltransferase (tetradecanoyl-CoA) (r), EC 2.3.1.9
   Acetyl-CoA + Tetradecanoyl-CoA (n-C14:0CoA) ⇌ 3-Oxohexadecanoyl-CoA + Coenzyme A  (cytosol)
   Genes: WP_009805448.1 or WP_009807116.1 or WP_009807403.1

37. 3-hydroxyacyl-CoA dehydrogenase (3-oxohexadecanoyl-CoA), EC 1.1.1.35
   3-Oxohexadecanoyl-CoA + H+ + Nicotinamide adenine dinucleotide - reduced ⇌ (S)-3-Hydroxyhexadecanoyl-CoA + Nicotinamide adenine dinucleotide  (cytosol)
   Genes: WP_009803754.1 or WP_009805449.1 or WP_009806109.1 or WP_009806491.1

38. 3-hydroxyacyl-CoA dehydrogenase (3-oxohexadecanoyl-CoA), EC 1.1.1.35
   (S)-3-Hydroxyhexadecanoyl-CoA + Nicotinamide adenine dinucleotide → 3-Oxohexadecanoyl-CoA + H+ + Nicotinamide adenine dinucleotide - reduced  (cytosol)
   Genes: WP_009805449.1 or WP_009806016.1 or WP_009806491.1

39. Acetyl-CoA acyltransferase (hexadecanoyl-CoA), (r)
   3-Oxooctadecanoyl-CoA + Coenzyme A ⇌ Acetyl-CoA + Palmitoyl-CoA (n-C16:0CoA)  (cytosol)
   Genes: WP_009805448.1 or WP_009807116.1 or WP_009807403.1

40. Acetyl-CoA carboxylase, EC 6.4.1.2
   Acetyl-CoA + ATP + Bicarbonate → ADP + H+ + Malonyl-CoA + Phosphate  (cytosol)
   Genes: WP_009805396.1 and WP_009805397.1 and WP_009806391.1 and WP_040609886.1

41. Malonyl-CoA-ACP transacylase, EC 2.3.1.86
   Acyl carrier protein + Malonyl-CoA ⇌ Coenzyme A + Malonyl-[acyl-carrier protein]  (cytosol)
   Genes: WP_009805005.1 or (WP_009805005.1 and WP_009805175.1)

42. Fatty acid biosynthesis (n-C12:0)
   Acetoacetyl-ACP + 14 H+ + 4 Malonyl-[acyl-carrier protein] + 10 Nicotinamide adenine dinucleotide phosphate - reduced → 4 Acyl carrier protein + 4 CO2 + Dodecanoyl-ACP (n-C12:0ACP) + 5 H2O + 10 Nicotinamide adenine dinucleotide phosphate  (cytosol)
   Genes: (WP_009804614.1 and WP_009804982.1 and WP_009805004.1 and WP_009805171.1) or (WP_009804614.1 and WP_009804982.1 and WP_009805004.1 and WP_009807157.1) or (WP_009804982.1 and WP_009805004.1 and WP_009805171.1 and WP_009807156.1) or (WP_009804982.1 and WP_009805004.1 and WP_009807156.1 and WP_009807157.1)

43. Acetyl-CoA ACP transacylase, EC 2.3.1.86
   Acyl carrier protein + Acetyl-CoA ⇌ Acetyl-ACP + Coenzyme A  (cytosol)
   Genes: WP_009804739.1 or WP_009805171.1 or WP_009807157.1 or (WP_009804739.1 and WP_009805175.1)

44. Beta-ketoacyl-ACP synthase, EC 2.3.1.86
   Acetyl-ACP + H+ + Malonyl-[acyl-carrier protein] → Acyl carrier protein + Acetoacetyl-ACP + CO2  (cytosol)
   Genes: WP_009804739.1 or WP_009804990.1 or WP_009805171.1 or WP_009807157.1 or (WP_009804739.1 and WP_009804990.1)

45. Fatty acid biosynthesis (n-C14:0)
   Acetoacetyl-ACP + 17 H+ + 5 Malonyl-[acyl-carrier protein] + 12 Nicotinamide adenine dinucleotide phosphate - reduced → 5 Acyl carrier protein + 5 CO2 + 6 H2O + Myristoyl-ACP (n-C14:0ACP) + 12 Nicotinamide adenine dinucleotide phosphate  (cytosol)
   Genes: (WP_009804614.1 and WP_009804982.1 and WP_009805004.1 and WP_009805171.1) or (WP_009804614.1 and WP_009804982.1 and WP_009805004.1 and WP_009807157.1) or (WP_009804982.1 and WP_009805004.1 and WP_009805171.1 and WP_009807156.1) or (WP_009804982.1 and WP_009805004.1 and WP_009807156.1 and WP_009807157.1)

46. Fatty acid biosynthesis (n-C14:1)
   Acetoacetyl-ACP + 16 H+ + 5 Malonyl-[acyl-carrier protein] + 11 Nicotinamide adenine dinucleotide phosphate - reduced → 5 Acyl carrier protein + 5 CO2 + 6 H2O + 11 Nicotinamide adenine dinucleotide phosphate + Cis-tetradec-7-enoyl-[acyl-carrier protein] (n-C14:1)  (cytosol)
   Genes: WP_009804614.1 and WP_009804982.1 and WP_009805004.1 and WP_009807156.1 and WP_009807157.1

47. Fatty acid biosynthesis (n-C16:0)
   Acetoacetyl-ACP + 20 H+ + 6 Malonyl-[acyl-carrier protein] + 14 Nicotinamide adenine dinucleotide phosphate - reduced → 6 Acyl carrier protein + 6 CO2 + 7 H2O + 14 Nicotinamide adenine dinucleotide phosphate + Palmitoyl-ACP (n-C16:0ACP)  (cytosol)
   Genes: (WP_009804614.1 and WP_009804982.1 and WP_009805004.1 and WP_009805171.1) or (WP_009804614.1 and WP_009804982.1 and WP_009805004.1 and WP_009807157.1) or (WP_009804982.1 and WP_009805004.1 and WP_009805171.1 and WP_009807156.1) or (WP_009804982.1 and WP_009805004.1 and WP_009807156.1 and WP_009807157.1)

48. Fatty acid biosynthesis (n-C16:1)
   Acetoacetyl-ACP + 19 H+ + 6 Malonyl-[acyl-carrier protein] + 13 Nicotinamide adenine dinucleotide phosphate - reduced → 6 Acyl carrier protein + 6 CO2 + 7 H2O + Cis-hexadec-9-enoyl-[acyl-carrier protein] (n-C16:1) + 13 Nicotinamide adenine dinucleotide phosphate  (cytosol)
   Genes: WP_009804614.1 and WP_009804982.1 and WP_009805004.1 and WP_009807156.1 and WP_009807157.1

49. Fatty acid biosynthesis (n-C18:1)
   Acetoacetyl-ACP + 22 H+ + 7 Malonyl-[acyl-carrier protein] + 15 Nicotinamide adenine dinucleotide phosphate - reduced → 7 Acyl carrier protein + 7 CO2 + 8 H2O + 15 Nicotinamide adenine dinucleotide phosphate + Cis-octadec-11-enoyl-[acyl-carrier protein] (n-C18:1)  (cytosol)
   Genes: WP_009804614.1 and WP_009804982.1 and WP_009805004.1 and WP_009805171.1 and WP_009807156.1 and WP_009807157.1

50. 3-hydroxy-myristoyl-ACP synthesis
   Dodecanoyl-ACP (n-C12:0ACP) + 2 H+ + Malonyl-[acyl-carrier protein] + Nicotinamide adenine dinucleotide phosphate - reduced → (R)-3-Hydroxytetradecanoyl-[acyl-carrier protein] + Acyl carrier protein + CO2 + Nicotinamide adenine dinucleotide phosphate  (cytosol)
   Genes: (WP_009805004.1 and WP_009805171.1) or (WP_009805004.1 and WP_009807157.1) or (WP_009803808.1 and WP_009804739.1 and WP_009804990.1) or (WP_009804739.1 and WP_009804990.1 and WP_009805459.1) or (WP_009804739.1 and WP_009804990.1 and WP_040609344.1)

51. Beta-ketoacyl-ACP synthase (2), EC 2.3.1.180
   Acetyl-CoA + H+ + Malonyl-[acyl-carrier protein] → Acetoacetyl-ACP + CO2 + Coenzyme A  (cytosol)
   Genes: WP_009804739.1 or WP_009805171.1 or (WP_009804739.1 and WP_009804990.1)

52. Malonyl-ACP decarboxylase, EC 4.1.1.87
   H+ + Malonyl-[acyl-carrier protein] → Acetyl-ACP + CO2  (cytosol)
   Genes: WP_009804739.1 or WP_009804990.1 or WP_009805171.1 or WP_009807157.1

53. Acetyl-CoA C-acyltransferase (decanoyl-CoA) (r), EC 2.3.1.9
   3-Oxododecanoyl-CoA + Coenzyme A → Acetyl-CoA + Decanoyl-CoA (n-C10:0CoA)  (cytosol)
   Genes: WP_009805448.1 or WP_009807116.1 or WP_009807403.1

54. CDP-Diacylglycerol pyrophostatase (Ecoli)
   H2O + 0.02 CDPdiacylglycerol (E coli) → CMP + 2 H+ + 0.02 Phosphatidate (E.coli)  (cytosol)

55. CDP-Diacylglycerol synthetase (Ecoli)
   CTP + H+ + 0.02 Phosphatidate (E.coli) ⇌ Diphosphate + 0.02 CDPdiacylglycerol (E coli)  (cytosol)
   Genes: WP_009804608.1

56. 3-hydroxyacyl-CoA dehydrogenase (3-oxododecanoyl-CoA), EC 1.1.1.35
   3-Oxododecanoyl-CoA + H+ + Nicotinamide adenine dinucleotide - reduced ⇌ (S)-3-Hydroxydodecanoyl-CoA + Nicotinamide adenine dinucleotide  (cytosol)
   Genes: WP_009803754.1 or WP_009805449.1 or WP_009806109.1 or WP_009806491.1

57. 3-hydroxyacyl-CoA dehydrogenase (3-oxododecanoyl-CoA), EC 1.1.1.35
   (S)-3-Hydroxydodecanoyl-CoA + Nicotinamide adenine dinucleotide → 3-Oxododecanoyl-CoA + H+ + Nicotinamide adenine dinucleotide - reduced  (cytosol)
   Genes: WP_009805449.1 or WP_009806016.1 or WP_009806491.1

58. 3-hydroxyacyl-CoA dehydrogenase (3-oxooctadecanoyl-CoA), peroxisomal, EC 1.1.1.35
   3-Oxooctadecanoyl-CoA + H+ + Nicotinamide adenine dinucleotide - reduced ⇌ (S)-3-Hydroxyoctadecanoyl-CoA + Nicotinamide adenine dinucleotide  (cytosol)
   Genes: WP_009803754.1 or WP_009805449.1 or WP_009806109.1 or WP_009806491.1

59. 3-hydroxyacyl-CoA dehydrogenase (3-oxooctadecanoyl-CoA), EC 1.1.1.35
   (S)-3-Hydroxyoctadecanoyl-CoA + Nicotinamide adenine dinucleotide → 3-Oxooctadecanoyl-CoA + H+ + Nicotinamide adenine dinucleotide - reduced  (cytosol)
   Genes: WP_009805449.1 or WP_009806491.1